LOC_Os10g02584 targets (part 3 of 9)
Oryza sativa Japonica Group, PlantRegMap

Genes with the motif in their promoter, continued:
LOC_Os02g45550, LOC_Os11g33430, LOC_Os05g33050, LOC_Os10g04500, LOC_Os08g06320, LOC_Os07g25410, LOC_Os11g11610, LOC_Os02g54130, LOC_Os09g02890, LOC_Os01g42320, LOC_Os02g50020, LOC_Os09g20880, LOC_Os08g26240, LOC_Os08g17650, LOC_Os02g42730, LOC_Os09g13600, LOC_Os03g14580, LOC_Os03g58900, LOC_Os07g36580, LOC_Os02g15760, LOC_Os10g33954, LOC_Os03g01780, LOC_Os01g40180, LOC_Os04g47740, LOC_Os05g19480,
LOC_Os06g38950, LOC_Os01g19780, LOC_Os09g32320, LOC_Os08g40190, LOC_Os09g26800, LOC_Os07g02460, LOC_Os12g35560, LOC_Os03g40970, LOC_Os05g51220, LOC_Os09g28390, LOC_Os11g01520, LOC_Os03g45900, LOC_Os11g28310, LOC_Os11g39320, LOC_Os08g14250, LOC_Os06g48530, LOC_Os11g20500, LOC_Os03g40030, LOC_Os11g04700, LOC_Os03g59754, LOC_Os08g23630, LOC_Os10g11080, LOC_Os12g01570, LOC_Os06g19630, LOC_Os04g46770,
LOC_Os11g03650, LOC_Os03g58010, LOC_Os02g07460, LOC_Os01g10850, LOC_Os01g53160, LOC_Os01g34180, LOC_Os08g41810, LOC_Os08g34570, LOC_Os12g18780, LOC_Os10g05560, LOC_Os12g41290, LOC_Os03g16130, LOC_Os06g02080, LOC_Os08g31700, LOC_Os11g04440, LOC_Os01g68090, LOC_Os11g06290, LOC_Os09g24480, LOC_Os01g72780, LOC_Os07g45210, LOC_Os05g41910, LOC_Os12g36620, LOC_Os02g12410, LOC_Os12g03470, LOC_Os01g45410,
LOC_Os10g01810, LOC_Os12g02120, LOC_Os08g25040, LOC_Os07g03297, LOC_Os01g46670, LOC_Os10g04250, LOC_Os03g27940, LOC_Os12g02140, LOC_Os08g32630, LOC_Os09g37280, LOC_Os01g49440, ChrSy.fgenesh.gene.78, LOC_Os09g38540, LOC_Os10g30250, LOC_Os05g12150, LOC_Os03g26900, LOC_Os02g54080, LOC_Os05g37680, LOC_Os06g31340, LOC_Os02g45520, LOC_Os06g47180, LOC_Os05g40150, LOC_Os10g05780, LOC_Os07g09680, LOC_Os10g05720,
LOC_Os03g63810, LOC_Os08g33790, LOC_Os08g05490, LOC_Os08g17830, LOC_Os11g14140, LOC_Os10g31700, LOC_Os02g13304, LOC_Os07g43060, LOC_Os06g45950, LOC_Os06g14340, LOC_Os02g07960, LOC_Os03g52310, LOC_Os07g37390, LOC_Os02g19510, LOC_Os09g32240, LOC_Os10g24780, LOC_Os07g33915, LOC_Os04g43720, LOC_Os12g38940, LOC_Os02g48790, LOC_Os03g05030, LOC_Os10g22330, LOC_Os10g33290, LOC_Os08g09780, LOC_Os11g37520,
LOC_Os05g18340, LOC_Os02g01060, LOC_Os04g20960, LOC_Os07g31300, LOC_Os10g26280, LOC_Os01g69990, LOC_Os06g36040, LOC_Os08g21170, LOC_Os09g33910, LOC_Os05g04660, LOC_Os02g58480, LOC_Os07g06490, LOC_Os01g33450, LOC_Os08g34280, LOC_Os01g15540, LOC_Os07g10550, LOC_Os05g39970, LOC_Os03g63600, LOC_Os03g54900, LOC_Os01g52304, LOC_Os12g38720, LOC_Os02g10910, LOC_Os01g40840, LOC_Os11g33080, LOC_Os03g32580,
LOC_Os01g57210, LOC_Os03g19870, LOC_Os02g03510, LOC_Os10g36600, LOC_Os02g38210, LOC_Os03g59650, LOC_Os06g29490, LOC_Os03g51000, LOC_Os11g18860, LOC_Os05g02260, LOC_Os01g01870, LOC_Os10g33210, LOC_Os09g36250, LOC_Os07g27610, LOC_Os04g50160, LOC_Os12g30310, LOC_Os11g47970, LOC_Os04g51190, LOC_Os01g04190, LOC_Os04g01580, LOC_Os01g57660, LOC_Os07g42190, LOC_Os02g19900, LOC_Os10g36060, LOC_Os01g46800,
LOC_Os03g50325, LOC_Os06g50170, LOC_Os02g55200, LOC_Os04g16459, LOC_Os05g31300, LOC_Os04g34560, LOC_Os01g67440, LOC_Os02g02520, LOC_Os05g08030, LOC_Os10g22650, LOC_Os09g24550, LOC_Os10g41670, LOC_Os02g36890, LOC_Os12g02200, LOC_Os01g08700, LOC_Os05g25040, LOC_Os01g16790, LOC_Os11g18430, LOC_Os03g59580, LOC_Os11g17710, LOC_Os05g17420, LOC_Os05g45310, LOC_Os04g43590, LOC_Os08g26310, LOC_Os06g33110,
LOC_Os11g07010, ChrUn.fgenesh.gene.10, LOC_Os01g59500, LOC_Os11g29350, LOC_Os07g02700, LOC_Os01g50410, LOC_Os06g16220, LOC_Os04g05520, LOC_Os03g21110, LOC_Os09g36270, LOC_Os02g11060, LOC_Os07g44290, LOC_Os11g14070, LOC_Os02g45480, LOC_Os06g27560, LOC_Os03g11440, LOC_Os09g09540, LOC_Os09g15330, LOC_Os03g01910, LOC_Os01g56180, LOC_Os11g45260, LOC_Os04g44610, LOC_Os05g50950, LOC_Os04g38430, LOC_Os07g32240,
LOC_Os12g34360, LOC_Os06g14070, LOC_Os05g01630, LOC_Os11g11000, LOC_Os09g37040, LOC_Os06g51420, LOC_Os12g14720, LOC_Os01g59510, LOC_Os09g24630, LOC_Os03g52810, LOC_Os04g56500, LOC_Os04g01590, LOC_Os01g10930, LOC_Os01g47820, LOC_Os04g28790, LOC_Os10g04270, LOC_Os06g22650, LOC_Os01g40000, LOC_Os05g28930, LOC_Os05g49230, LOC_Os02g48630, LOC_Os04g48050, LOC_Os09g28940, LOC_Os04g40630, LOC_Os12g08180,
LOC_Os09g39500, LOC_Os12g10190, LOC_Os04g41900, LOC_Os07g36330, LOC_Os01g03400, LOC_Os01g04120, LOC_Os03g42360, LOC_Os10g19898, LOC_Os03g19780, LOC_Os03g63630, LOC_Os12g24130, LOC_Os02g30750, LOC_Os02g17304, LOC_Os12g26010, LOC_Os11g41580, LOC_Os06g13420, LOC_Os03g19620, LOC_Os06g20440, LOC_Os05g27900, LOC_Os05g32360, LOC_Os10g29250, LOC_Os11g10980, LOC_Os02g01140, LOC_Os06g10350, LOC_Os08g39350,
LOC_Os10g37079, LOC_Os01g05860, LOC_Os08g22034, LOC_Os05g41500, LOC_Os02g10050, LOC_Os03g03190, LOC_Os09g07920, LOC_Os09g15760, LOC_Os04g46600, LOC_Os05g07930, LOC_Os03g64269, LOC_Os11g32420, LOC_Os10g32940, LOC_Os05g48990, LOC_Os06g06280, LOC_Os03g19390, LOC_Os03g42040, LOC_Os12g15570, LOC_Os07g10040, LOC_Os04g43130, LOC_Os08g09360, LOC_Os03g16630, LOC_Os08g19520, LOC_Os04g20010, LOC_Os05g47700,
LOC_Os08g27550, LOC_Os09g32880, LOC_Os07g22400, LOC_Os03g12590, LOC_Os08g03310, LOC_Os07g08340, LOC_Os12g04770, LOC_Os01g28590, LOC_Os04g41100, LOC_Os03g28980, LOC_Os01g06836, LOC_Os07g12630, LOC_Os02g46130, LOC_Os08g16720, LOC_Os01g68160, LOC_Os03g49750, LOC_Os04g55220, LOC_Os12g03610, LOC_Os06g28160, LOC_Os08g33700, LOC_Os05g16100, LOC_Os02g49820, LOC_Os02g43320, LOC_Os11g33180, LOC_Os01g20894,
LOC_Os07g20580, LOC_Os07g22060, LOC_Os11g35762, LOC_Os03g19400, LOC_Os01g11170, LOC_Os11g06860, LOC_Os03g27840, LOC_Os08g06120, LOC_Os03g01040, LOC_Os09g02340, LOC_Os11g08880, LOC_Os08g08040, LOC_Os11g22930, LOC_Os09g12780, LOC_Os01g21580, LOC_Os09g05030, LOC_Os11g31860, LOC_Os03g42830, LOC_Os06g10540, LOC_Os01g28474, LOC_Os07g37680, LOC_Os02g46890, LOC_Os09g11790, LOC_Os01g18890, LOC_Os05g25830,
LOC_Os03g12380, LOC_Os12g29400, LOC_Os02g24430, LOC_Os01g47630, LOC_Os05g45740, LOC_Os01g74570, LOC_Os04g28420, LOC_Os10g30640, LOC_Os05g37530, LOC_Os01g72490, LOC_Os03g40084, LOC_Os01g71360, LOC_Os02g27710, LOC_Os06g36370, LOC_Os01g01890, LOC_Os07g19170, LOC_Os06g12890, LOC_Os08g02670, LOC_Os02g39890, LOC_Os03g44500, LOC_Os01g11480, LOC_Os11g17954, LOC_Os05g45580, LOC_Os12g42970, LOC_Os12g04530,
LOC_Os04g49050, LOC_Os09g09450, LOC_Os06g13980, LOC_Os03g56420, LOC_Os05g37910, LOC_Os04g04330, LOC_Os01g07940, LOC_Os03g13400, LOC_Os02g42600, LOC_Os12g43200, LOC_Os01g08890, LOC_Os03g32400, LOC_Os02g32420, LOC_Os01g23850, LOC_Os12g28177, LOC_Os08g16320, LOC_Os12g33928, LOC_Os09g24430, LOC_Os09g09820, LOC_Os08g02204, LOC_Os07g29000, LOC_Os02g30290, LOC_Os07g23810, LOC_Os04g34050, LOC_Os11g39890,
LOC_Os05g50880, LOC_Os08g12890, LOC_Os07g26770, LOC_Os02g55180, LOC_Os10g28094, LOC_Os06g34760, LOC_Os09g21230, LOC_Os12g30170, LOC_Os11g07640, LOC_Os02g18710, LOC_Os03g61180, LOC_Os05g03460, LOC_Os07g47470, LOC_Os04g20650, LOC_Os11g29710, LOC_Os01g14360, LOC_Os03g08754, LOC_Os10g17600, LOC_Os01g22100, LOC_Os05g38940, LOC_Os10g41800, LOC_Os11g18680, LOC_Os01g33080, LOC_Os02g26260, LOC_Os05g36950,
LOC_Os04g23880, LOC_Os10g24190, LOC_Os07g45940, LOC_Os08g37650, LOC_Os01g46070, LOC_Os05g03010, LOC_Os08g35840, LOC_Os02g19780, LOC_Os07g19430, LOC_Os04g57340, LOC_Os05g16470, LOC_Os01g27650, LOC_Os01g59300, LOC_Os06g06120, LOC_Os03g51060, LOC_Os07g28580, LOC_Os07g32310, LOC_Os10g35660, LOC_Os03g46230, LOC_Os11g29030, LOC_Os12g02510, LOC_Os10g36550, LOC_Os05g28800, LOC_Os04g52050, LOC_Os06g46820,
LOC_Os05g18470, LOC_Os07g49320, LOC_Os11g43280, LOC_Os08g34940, LOC_Os12g14350, LOC_Os03g58530, LOC_Os10g36250, LOC_Os01g03410, LOC_Os04g52090, LOC_Os03g41200, LOC_Os08g07670, LOC_Os01g33204, LOC_Os09g06190, LOC_Os08g30719, LOC_Os04g47360, LOC_Os12g04220, LOC_Os11g34700, LOC_Os12g40774, LOC_Os08g25130, LOC_Os04g03290, LOC_Os01g40980, LOC_Os12g14930, LOC_Os12g15780, LOC_Os03g38580, LOC_Os03g50800,
LOC_Os06g03165, LOC_Os05g45980, LOC_Os10g34520, LOC_Os06g28630, LOC_Os01g02050, LOC_Os08g07720, LOC_Os11g47574, LOC_Os01g11330, LOC_Os01g59940, LOC_Os09g27460, LOC_Os05g46740, LOC_Os06g47980, LOC_Os11g39020, LOC_Os01g14000, LOC_Os08g12160, LOC_Os10g18570, LOC_Os01g40640, LOC_Os05g01450, LOC_Os04g41730, LOC_Os03g10460, LOC_Os08g34360, LOC_Os10g09760, LOC_Os07g14670, LOC_Os04g59050, LOC_Os08g15080,
LOC_Os08g35290, LOC_Os03g41750, LOC_Os08g14780, LOC_Os01g23590, LOC_Os08g28700, LOC_Os02g42950, LOC_Os01g37900, LOC_Os01g66330, LOC_Os11g36160, LOC_Os03g01840, LOC_Os11g32100, LOC_Os08g03450, LOC_Os09g19170, LOC_Os05g40960, LOC_Os03g01850, LOC_Os05g39670, LOC_Os10g20700, LOC_Os10g30530, LOC_Os06g08350, LOC_Os12g24510, LOC_Os01g18280, LOC_Os03g39020, LOC_Os04g51690, LOC_Os11g12760, LOC_Os01g64140,
LOC_Os06g29120, LOC_Os03g53540, LOC_Os12g02810, LOC_Os08g39500, LOC_Os10g06600, LOC_Os02g38550, LOC_Os06g50100, LOC_Os05g24060, LOC_Os07g32950, LOC_Os09g32920, LOC_Os05g38610, LOC_Os05g46280, LOC_Os05g28650, LOC_Os01g29804, LOC_Os04g56420, LOC_Os09g26360, LOC_Os03g18820, LOC_Os06g11120, LOC_Os04g57560, LOC_Os12g36940, LOC_Os08g08890, LOC_Os09g14240, LOC_Os02g48920, LOC_Os12g28137, LOC_Os07g40986,
LOC_Os04g31310, LOC_Os10g34200, LOC_Os06g39752, LOC_Os07g24610, LOC_Os04g54940, LOC_Os05g37190, LOC_Os02g54600, LOC_Os09g21940, LOC_Os09g22160, LOC_Os06g12380, LOC_Os07g49120, LOC_Os10g28550, LOC_Os12g10340, LOC_Os05g32120, LOC_Os12g12280, LOC_Os11g36560, LOC_Os06g39450, LOC_Os08g09350, LOC_Os12g27280, LOC_Os05g43850, LOC_Os08g16140, LOC_Os09g06670, LOC_Os06g33320, LOC_Os05g24900, LOC_Os01g45970,
LOC_Os05g34900, LOC_Os04g46079, LOC_Os08g40950, LOC_Os05g02980, LOC_Os05g49740, LOC_Os08g09050, LOC_Os12g07200, LOC_Os03g43050, LOC_Os02g26860, LOC_Os10g19330, LOC_Os04g49170, LOC_Os09g10020, LOC_Os04g38120, LOC_Os06g15210, LOC_Os04g41570, LOC_Os05g13420, LOC_Os05g23393, LOC_Os03g42320, LOC_Os02g48010, LOC_Os09g14260, LOC_Os09g38870, LOC_Os06g06320, LOC_Os09g09210, LOC_Os04g30360, LOC_Os06g40830,
LOC_Os06g48430, LOC_Os11g38530, LOC_Os03g05750, LOC_Os01g68420, LOC_Os10g36380, LOC_Os06g44930, LOC_Os03g44840, LOC_Os04g18700, LOC_Os09g16230, LOC_Os01g38580, LOC_Os03g43650, LOC_Os02g47280, LOC_Os01g50610, LOC_Os06g10330, LOC_Os04g53200, LOC_Os06g14750, LOC_Os10g29060, LOC_Os11g08707, LOC_Os11g44210, LOC_Os02g24820, LOC_Os12g09630, LOC_Os07g45074, LOC_Os04g09790, LOC_Os12g39970, LOC_Os12g02080,
LOC_Os10g30140, LOC_Os01g01910, LOC_Os01g34110, LOC_Os06g38500, LOC_Os01g08120, LOC_Os04g04470, LOC_Os11g13410, LOC_Os10g02625, LOC_Os04g03980, LOC_Os04g58360, LOC_Os05g35490, LOC_Os09g14190, LOC_Os01g05140, LOC_Os09g02140, LOC_Os07g35140, LOC_Os01g15640, LOC_Os08g07240, LOC_Os04g44230, LOC_Os05g38490, LOC_Os05g50520, LOC_Os12g27110, LOC_Os12g42560, LOC_Os07g35060, LOC_Os10g11520, LOC_Os11g31550,
LOC_Os01g35220, LOC_Os08g43440, LOC_Os03g06490, LOC_Os05g26160, LOC_Os02g02650, LOC_Os01g54560, LOC_Os07g06410, LOC_Os08g01310, LOC_Os03g28130, LOC_Os06g25720, LOC_Os10g13960, LOC_Os12g11660, LOC_Os11g17040, LOC_Os09g12820, LOC_Os11g09760, LOC_Os11g02774, LOC_Os08g13730, LOC_Os09g39080, LOC_Os09g26554, LOC_Os01g05130, LOC_Os12g24740, LOC_Os01g63670, LOC_Os02g22010, LOC_Os09g04800, LOC_Os10g20230,
LOC_Os05g01890, LOC_Os03g17410, LOC_Os05g46640, LOC_Os08g35150, LOC_Os04g57290, LOC_Os03g50350, LOC_Os10g18410, LOC_Os06g40060, LOC_Os04g56090, LOC_Os02g42090, LOC_Os09g37230, LOC_Os09g30330, LOC_Os04g18930, LOC_Os09g29820, LOC_Os03g12620, LOC_Os09g19290, LOC_Os10g36400, LOC_Os03g37030, LOC_Os09g39400, ChrUn.fgenesh.gene.70, LOC_Os01g06910, LOC_Os12g42100, LOC_Os07g36465, LOC_Os04g03510, LOC_Os03g31620,
LOC_Os12g36060, LOC_Os10g21388, LOC_Os04g10780, LOC_Os02g01480, LOC_Os02g35230, LOC_Os05g18350, LOC_Os09g26480, LOC_Os07g47570, LOC_Os01g06150, LOC_Os01g32770, LOC_Os06g06540, LOC_Os07g07350, LOC_Os04g01570, LOC_Os12g36520, LOC_Os12g43950, LOC_Os02g33560, LOC_Os03g40460, LOC_Os01g53260, LOC_Os08g13795, LOC_Os12g14100, LOC_Os04g21510, LOC_Os10g21290, LOC_Os04g59610, LOC_Os03g07410, LOC_Os05g47720,
LOC_Os06g43440, LOC_Os03g31390, LOC_Os04g33130, LOC_Os10g04074, LOC_Os03g57830, LOC_Os01g18060, LOC_Os11g29220, LOC_Os01g59180, LOC_Os02g47460, LOC_Os01g51180, LOC_Os11g05350, LOC_Os06g04540, LOC_Os07g42590, LOC_Os01g33615, LOC_Os06g31880, LOC_Os02g42570, LOC_Os01g41220, LOC_Os02g16550, LOC_Os11g04750, LOC_Os04g33770, LOC_Os03g16660, LOC_Os07g41370, LOC_Os12g25370, LOC_Os04g37700, GSK4,
LOC_Os12g04790, LOC_Os01g51280, LOC_Os03g54084, LOC_Os08g06500, LOC_Os04g35920, LOC_Os12g03540, LOC_Os01g15200, LOC_Os06g31080, LOC_Os01g49250, LOC_Os04g05290, LOC_Os06g17200, LOC_Os03g52650, LOC_Os03g10180, LOC_Os03g26090, LOC_Os11g06760, LOC_Os01g58950, LOC_Os02g30050, LOC_Os03g15940, LOC_Os01g20040, LOC_Os01g40330, LOC_Os12g27500, LOC_Os09g36190, LOC_Os02g15580, LOC_Os06g46550, LOC_Os01g69279,
LOC_Os04g55520, LOC_Os01g19290, LOC_Os01g41780, LOC_Os05g07880, LOC_Os03g52280, LOC_Os01g43970, LOC_Os05g32440, LOC_Os12g40310, LOC_Os12g37660, LOC_Os06g02690, LOC_Os01g11040, LOC_Os10g30520, LOC_Os12g40860, LOC_Os05g39150, LOC_Os05g36140, LOC_Os09g03260, LOC_Os03g25140, LOC_Os04g49370, LOC_Os03g51270, LOC_Os03g19200, LOC_Os02g38730, LOC_Os02g50620, LOC_Os08g21190, LOC_Os06g39690, LOC_Os04g01240,
LOC_Os03g21914, LOC_Os09g34060, LOC_Os03g29184, LOC_Os11g36070, LOC_Os03g52030, LOC_Os01g59250, LOC_Os01g50140, LOC_Os03g63680, LOC_Os11g07280, LOC_Os08g24960, LOC_Os08g02050, LOC_Os04g56190, LOC_Os11g32759, LOC_Os11g14544, LOC_Os02g35100, LOC_Os01g02920, LOC_Os01g48290, LOC_Os06g40960, LOC_Os05g19920, LOC_Os05g11500, LOC_Os04g21810, LOC_Os03g19190, LOC_Os02g50700, LOC_Os04g59330, LOC_Os02g05640,
LOC_Os06g48190, LOC_Os10g38470, LOC_Os05g46160, LOC_Os11g31140, LOC_Os03g57450, LOC_Os09g11410, LOC_Os12g01230, LOC_Os09g25510, LOC_Os12g17180, LOC_Os09g32960, LOC_Os04g17950, LOC_Os07g15440, LOC_Os03g55094, LOC_Os07g35100, LOC_Os03g63970, LOC_Os05g48600, LOC_Os07g38640, LOC_Os02g03330, LOC_Os03g19860, LOC_Os12g18670, LOC_Os05g09360, LOC_Os09g23780, LOC_Os10g26570, LOC_Os08g38430, LOC_Os05g34920,
LOC_Os08g37070, LOC_Os05g37490, LOC_Os11g34305, LOC_Os08g22604, LOC_Os07g05570, LOC_Os07g31200, LOC_Os10g30600, LOC_Os01g24190, LOC_Os03g47022, LOC_Os09g06634, LOC_Os06g29190, LOC_Os07g20260, LOC_Os03g55430, LOC_Os06g51280, LOC_Os03g07920, LOC_Os03g21120, LOC_Os12g08140, LOC_Os03g49170, LOC_Os08g35860, LOC_Os04g43610, LOC_Os04g56850, LOC_Os07g44790, LOC_Os01g32650, LOC_Os06g48889, LOC_Os09g39970,
LOC_Os03g45650, LOC_Os08g14880, LOC_Os04g16060, LOC_Os09g24700, LOC_Os11g18130, LOC_Os12g09230, LOC_Os05g12310, LOC_Os04g08170, LOC_Os10g09600, LOC_Os11g32230, LOC_Os08g05820, LOC_Os05g06340, LOC_Os03g53280, LOC_Os08g12440, LOC_Os01g43610, LOC_Os07g26290, LOC_Os06g09330, LOC_Os12g05990, LOC_Os09g38670, LOC_Os05g43690, LOC_Os05g10920, LOC_Os01g41630, LOC_Os06g42560, LOC_Os06g21180, LOC_Os02g01690,
LOC_Os12g16280, LOC_Os02g31080, LOC_Os09g09990, LOC_Os02g55410, LOC_Os06g28520, LOC_Os02g10670, LOC_Os05g11280, LOC_Os04g18800, LOC_Os07g33700, LOC_Os04g59230, LOC_Os09g11470, LOC_Os07g05174, LOC_Os03g38510, LOC_Os02g08030, LOC_Os08g11900, LOC_Os04g23830, LOC_Os01g72650, LOC_Os05g16780, LOC_Os11g31010, LOC_Os07g48110, LOC_Os08g16190, LOC_Os01g35110, LOC_Os04g31840, LOC_Os07g46130, LOC_Os03g44390,
LOC_Os03g25554, LOC_Os06g40030, LOC_Os05g04950, LOC_Os01g57590, LOC_Os12g11440, LOC_Os10g37190, LOC_Os09g38010, LOC_Os01g68179, LOC_Os01g69830, LOC_Os04g18790, LOC_Os03g54960, LOC_Os03g01550, LOC_Os09g10210, LOC_Os01g25839, LOC_Os07g04330, LOC_Os11g32740, LOC_Os10g04610, LOC_Os09g10910, LOC_Os03g46410, LOC_Os09g36970, LOC_Os08g42470, LOC_Os08g14430, LOC_Os10g27370, LOC_Os12g13440, LOC_Os11g31705,
LOC_Os09g32390, LOC_Os12g42660, LOC_Os01g62990, LOC_Os02g01230, LOC_Os02g07044, LOC_Os10g02770, LOC_Os08g19770, LOC_Os09g34260, LOC_Os01g59370, LOC_Os03g27970, LOC_Os11g10130, LOC_Os07g29300, LOC_Os06g46830, LOC_Os08g31930, LOC_Os03g17460, LOC_Os01g45260, LOC_Os05g06814, LOC_Os03g46030, LOC_Os06g20000, LOC_Os05g07050, LOC_Os11g43610, LOC_Os01g70550, LOC_Os01g46610, LOC_Os09g28900, LOC_Os01g52514,
LOC_Os02g16709, LOC_Os06g06620, LOC_Os02g38320, LOC_Os05g16590, LOC_Os04g34630, LOC_Os08g36860, LOC_Os05g09480, LOC_Os01g68240, LOC_Os01g10920, LOC_Os06g06860, LOC_Os01g08750, LOC_Os04g31330, LOC_Os11g34080, LOC_Os07g07380, LOC_Os01g59670, LOC_Os01g62610, LOC_Os07g34020, LOC_Os12g18160, LOC_Os11g12290, LOC_Os01g41910, LOC_Os02g39740, LOC_Os10g27070, LOC_Os12g40260, LOC_Os02g24330, LOC_Os02g58620,
LOC_Os12g42980, LOC_Os12g06335, LOC_Os12g01490, LOC_Os11g19340, LOC_Os02g05460, LOC_Os01g47470, LOC_Os06g37840, LOC_Os03g13220, LOC_Os03g52620, LOC_Os03g07570, LOC_Os03g04540, LOC_Os08g15970, LOC_Os02g07180, LOC_Os07g18154, LOC_Os07g42220, LOC_Os10g26540, LOC_Os01g62800, LOC_Os06g49730, LOC_Os01g55020, LOC_Os03g08520, LOC_Os09g16720, LOC_Os06g12390, LOC_Os09g28570, LOC_Os02g43890, LOC_Os07g23340,
LOC_Os08g31060, LOC_Os01g03330, LOC_Os02g01760, LOC_Os07g27630, LOC_Os09g06830, LOC_Os09g10170, LOC_Os02g46370, LOC_Os12g19030, LOC_Os12g13810, LOC_Os01g07920, LOC_Os03g01080, LOC_Os08g03470, LOC_Os03g05820, LOC_Os12g19100, LOC_Os12g20390, LOC_Os05g40250, LOC_Os01g33142, LOC_Os06g14830, LOC_Os04g27610, LOC_Os07g12810, LOC_Os03g30590, LOC_Os07g38850, LOC_Os03g44310, LOC_Os07g41180, LOC_Os05g34940,
LOC_Os03g11460, LOC_Os01g64230, LOC_Os08g34850, LOC_Os12g10800, LOC_Os11g10040, LOC_Os03g39220, LOC_Os10g17510, LOC_Os05g37510, LOC_Os05g10754, LOC_Os02g57850, LOC_Os03g48030, LOC_Os11g06340, LOC_Os09g33460, LOC_Os09g32250, LOC_Os07g30650, LOC_Os01g65900, LOC_Os12g42870, LOC_Os07g12530, LOC_Os01g55620, LOC_Os05g34770, LOC_Os08g09960, LOC_Os10g01450, LOC_Os06g38910, LOC_Os08g21690, LOC_Os06g29180,
LOC_Os01g57599, LOC_Os12g08430, LOC_Os02g42506, LOC_Os08g27100, LOC_Os04g51610, LOC_Os11g11920, LOC_Os01g09590, LOC_Os02g09930, LOC_Os11g20689, LOC_Os06g46372, LOC_Os05g10810, LOC_Os04g47555, LOC_Os02g22400, LOC_Os06g50530, LOC_Os01g47910, LOC_Os02g31090, LOC_Os02g54700, LOC_Os01g49500, LOC_Os02g29190, LOC_Os05g02740, LOC_Os09g36030, LOC_Os08g12420, LOC_Os08g39120, LOC_Os10g36420, LOC_Os04g52290,
LOC_Os11g26150, LOC_Os03g15120, LOC_Os06g20760, HCT1, LOC_Os04g15550, LOC_Os10g23120, LOC_Os04g51420, LOC_Os02g30370, LOC_Os05g03972, LOC_Os09g06560, LOC_Os04g28970, LOC_Os11g01670, LOC_Os06g47130, LOC_Os09g24924, LOC_Os03g20080, LOC_Os05g35910, LOC_Os11g19900, LOC_Os03g01390, LOC_Os05g47830, LOC_Os07g05720, LOC_Os06g41990, LOC_Os11g12620, LOC_Os01g57340, LOC_Os07g37230, LOC_Os10g36010,
LOC_Os08g12230, LOC_Os06g43080, LOC_Os01g73640, LOC_Os01g15979, LOC_Os06g09530, LOC_Os03g10430, LOC_Os08g32960, LOC_Os03g08870, LOC_Os11g02030, LOC_Os10g21272, LOC_Os11g25470, LOC_Os01g61720, LOC_Os03g30130, LOC_Os11g05140, LOC_Os05g04570, LOC_Os07g11000, LOC_Os11g01770, LOC_Os05g19210, LOC_Os10g09260, LOC_Os02g19060, LOC_Os01g74610, LOC_Os09g38910, LOC_Os02g57990, LOC_Os09g25240, LOC_Os11g06890,
LOC_Os06g45110, LOC_Os04g42540, LOC_Os04g35070, LOC_Os05g46330, LOC_Os08g39490, LOC_Os12g10710, LOC_Os01g29740, LOC_Os12g32284, LOC_Os04g54440, LOC_Os01g25040, LOC_Os08g29790, LOC_Os11g19170, LOC_Os10g28009, LOC_Os11g39940, LOC_Os02g16880, LOC_Os07g29750, LOC_Os07g43640, LOC_Os05g16300, LOC_Os08g12840, LOC_Os07g15990, LOC_Os02g36880, LOC_Os01g13350, LOC_Os07g44880, LOC_Os01g18370, LOC_Os01g23520,
LOC_Os01g48170, LOC_Os12g33280, LOC_Os06g04800, LOC_Os06g38810, LOC_Os08g20390, LOC_Os01g62620, LOC_Os01g35590, LOC_Os02g38120, LOC_Os01g02160, LOC_Os04g49685, LOC_Os02g39030, LOC_Os02g24000, LOC_Os03g47169, LOC_Os02g31160, LOC_Os01g53560, LOC_Os04g44830, LOC_Os04g25410, LOC_Os09g33510, LOC_Os09g36660, LOC_Os03g31290, LOC_Os04g45220, LOC_Os06g08750, LOC_Os07g42180, LOC_Os01g64420, LOC_Os04g37470,
LOC_Os06g50910, LOC_Os05g16824, LOC_Os08g06570, LOC_Os06g50450, LOC_Os10g35060, LOC_Os04g52890, LOC_Os02g21660, LOC_Os07g23354, LOC_Os06g50480, LOC_Os08g12180, LOC_Os03g47290, LOC_Os12g02700, LOC_Os07g40290, LOC_Os06g34060, LOC_Os10g31030, LOC_Os11g47650, LOC_Os10g32444, LOC_Os12g22150, LOC_Os09g39790, LOC_Os03g10050, LOC_Os07g35820, LOC_Os05g50370, LOC_Os01g16860, LOC_Os02g09820, LOC_Os03g49410,
LOC_Os12g05740, LOC_Os07g02990, LOC_Os01g13740, LOC_Os08g04480, LOC_Os01g05260, LOC_Os03g42730, LOC_Os06g43130, LOC_Os03g05240, LOC_Os11g05394, LOC_Os02g38700, LOC_Os10g17130, LOC_Os02g43960, LOC_Os11g22230, LOC_Os07g48120, LOC_Os02g25610, LOC_Os04g33630, LOC_Os02g46650, LOC_Os01g12120, LOC_Os12g14120, LOC_Os03g02390, LOC_Os02g16560, LOC_Os03g08580, LOC_Os10g06260, LOC_Os08g34620, LOC_Os01g33050,
LOC_Os01g70470, LOC_Os06g36480, LOC_Os06g51170, LOC_Os06g17000, LOC_Os04g30210, LOC_Os12g40380, LOC_Os02g37270, LOC_Os12g34960, LOC_Os06g38940, LOC_Os08g25060, LOC_Os11g38840, LOC_Os04g35280, LOC_Os04g58280, LOC_Os07g14680, LOC_Os12g15590, LOC_Os03g54830, LOC_Os12g37620, LOC_Os09g02310, LOC_Os05g51140, LOC_Os03g19040, LOC_Os01g09550, LOC_Os08g34700, LOC_Os01g72140, LOC_Os09g09430, LOC_Os08g05040,
LOC_Os11g07490, LOC_Os02g27230, LOC_Os04g01610, LOC_Os01g59819, LOC_Os04g53496, LOC_Os03g43420, LOC_Os01g19800, LOC_Os04g51454, LOC_Os03g16850, LOC_Os03g17490, LOC_Os02g15820, LOC_Os05g01230, LOC_Os06g30940, LOC_Os07g06220, LOC_Os07g13430, LOC_Os02g53350, LOC_Os03g48450, LOC_Os09g20500, LOC_Os12g02370, LOC_Os09g16190, LOC_Os11g34250, LOC_Os01g12650, LOC_Os06g43170, LOC_Os03g42190, LOC_Os02g41540,
LOC_Os02g39490, LOC_Os02g18610, LOC_Os06g02590, LOC_Os10g03320, LOC_Os01g29390, LOC_Os04g32430, LOC_Os08g38210, LOC_Os03g32650, LOC_Os05g37050, LOC_Os11g39310, LOC_Os03g22170, LOC_Os11g22580, LOC_Os03g36500, LOC_Os04g34080, LOC_Os05g33010, LOC_Os05g02030, LOC_Os03g11890, LOC_Os01g06610, LOC_Os02g06660, LOC_Os10g31910, LOC_Os06g09610, LOC_Os05g02020, LOC_Os07g07950, LOC_Os12g35020, LOC_Os01g26039,
LOC_Os10g43030, LOC_Os03g46750, LOC_Os06g20170, LOC_Os06g03682, LOC_Os02g53020, LOC_Os04g43164, LOC_Os02g07810, LOC_Os04g05790, LOC_Os11g34350, LOC_Os10g05450, LOC_Os12g30250, LOC_Os07g31330, LOC_Os02g21870, LOC_Os02g08300, LOC_Os10g24000, LOC_Os04g17680, LOC_Os01g39510, LOC_Os12g18700, LOC_Os07g18930, LOC_Os02g38680, LOC_Os04g58710, LOC_Os11g15000, LOC_Os02g47810, LOC_Os05g49050, LOC_Os12g32280,
LOC_Os03g19104, LOC_Os02g53530, LOC_Os07g22224, LOC_Os11g42390, LOC_Os06g05060, LOC_Os04g05650, LOC_Os06g38050, LOC_Os07g15680, LOC_Os06g33910, LOC_Os08g13770, LOC_Os06g36590, LOC_Os05g32020, LOC_Os12g13980, LOC_Os03g53110, LOC_Os05g42220, LOC_Os05g11960, LOC_Os11g43330, LOC_Os01g68390, LOC_Os02g05840, LOC_Os10g35570, LOC_Os04g27230, LOC_Os09g12660, LOC_Os04g36600, LOC_Os08g35410, LOC_Os04g38630,
LOC_Os03g47036, LOC_Os03g40320, LOC_Os04g54430, LOC_Os09g19760, LOC_Os08g32570, LOC_Os06g05090, LOC_Os04g39340, LOC_Os11g19430, LOC_Os08g30560, LOC_Os09g05020, LOC_Os06g42400, LOC_Os06g22260, LOC_Os04g32950, LOC_Os04g10569, LOC_Os03g33430, LOC_Os07g38080, LOC_Os01g60270, LOC_Os06g40510, LOC_Os10g39000, LOC_Os01g67590, LOC_Os03g33690, LOC_Os12g07110, LOC_Os06g09270, LOC_Os11g06750, LOC_Os04g23739,
LOC_Os01g14830, LOC_Os09g33810, LOC_Os10g30860, LOC_Os10g26940, LOC_Os01g47080, LOC_Os11g30400, LOC_Os11g29260, LOC_Os02g10580, LOC_Os05g28780, LOC_Os01g43160, LOC_Os03g17174, LOC_Os05g37400, LOC_Os11g43660, LOC_Os09g16510, LOC_Os01g25630, LOC_Os02g46520, LOC_Os09g28600, LOC_Os03g42510, LOC_Os05g49430, LOC_Os08g09400, LOC_Os02g13520, LOC_Os08g30830, LOC_Os02g47330, LOC_Os09g39020, LOC_Os10g09740,
LOC_Os01g49460, LOC_Os01g06870, LOC_Os02g19770, LOC_Os07g11350, LOC_Os02g47970, LOC_Os12g02420, LOC_Os12g29330, LOC_Os03g48740, LOC_Os01g36130, LOC_Os02g13555, LOC_Os12g39140, LOC_Os07g15450, LOC_Os01g08540, LOC_Os08g33060, LOC_Os12g32640, LOC_Os05g22870, LOC_Os05g32080, LOC_Os12g06464, LOC_Os08g25940, LOC_Os09g26400, LOC_Os01g50040, LOC_Os05g39650, LOC_Os02g28430, LOC_Os09g25310, LOC_Os04g35670,
LOC_Os01g09000, LOC_Os12g07010, LOC_Os07g23630, LOC_Os10g34260, LOC_Os03g33770, LOC_Os12g19130, LOC_Os10g20710, LOC_Os05g41240, LOC_Os09g06940, LOC_Os01g67240, LOC_Os04g44220, LOC_Os10g05430, LOC_Os02g27270, LOC_Os01g18870, LOC_Os10g07280, LOC_Os04g59060, LOC_Os10g35990, LOC_Os05g33700, LOC_Os05g27290, LOC_Os05g48730, LOC_Os12g42170, LOC_Os12g23170, LOC_Os05g38720, LOC_Os08g05680, LOC_Os04g52630,
LOC_Os08g28850, LOC_Os08g39680, LOC_Os08g04560, LOC_Os05g17650, LOC_Os08g37370, LOC_Os09g38130, LOC_Os12g25630, LOC_Os07g12720, LOC_Os12g18010, LOC_Os09g22000, LOC_Os02g25590, LOC_Os08g31820, LOC_Os11g41420, LOC_Os06g11620, LOC_Os11g37860, LOC_Os12g40840, LOC_Os07g49310, LOC_Os12g29590, LOC_Os12g34140, LOC_Os05g05850, LOC_Os02g02860, LOC_Os01g19860, LOC_Os02g55990, LOC_Os08g31340, LOC_Os03g61600,
LOC_Os03g44710, LOC_Os01g42850, ChrSy.fgenesh.gene.13, LOC_Os01g55790, LOC_Os08g06090, LOC_Os05g06130, LOC_Os05g43810, LOC_Os02g18150, LOC_Os06g42840, LOC_Os02g13220, LOC_Os05g12790, LOC_Os01g58400, LOC_Os05g01240, LOC_Os06g43690, LOC_Os07g44610, LOC_Os03g27340, LOC_Os10g33220, LOC_Os06g07350, LOC_Os09g28890, LOC_Os02g03150, LOC_Os10g35360, LOC_Os06g23180, LOC_Os09g23350, LOC_Os07g05070, LOC_Os09g21450,
LOC_Os05g26320, LOC_Os04g32730, LOC_Os03g47574, LOC_Os08g37456, LOC_Os07g35800, LOC_Os11g04220, LOC_Os11g06690, LOC_Os02g32570, LOC_Os02g35010, LOC_Os09g08640, LOC_Os06g43900, LOC_Os02g58120, LOC_Os11g08620, LOC_Os01g01550, LOC_Os06g39930, LOC_Os02g37880, LOC_Os07g18900, LOC_Os01g08600, LOC_Os09g15720, LOC_Os08g22330, LOC_Os06g23040, LOC_Os09g36460, LOC_Os11g22050, LOC_Os03g05740, LOC_Os11g23230,
LOC_Os03g09290, LOC_Os11g11360, LOC_Os11g40330, LOC_Os12g21850, LOC_Os03g22950, LOC_Os03g15060, LOC_Os11g07620, LOC_Os08g20544, LOC_Os08g20440, LOC_Os10g09890, LOC_Os06g43210, LOC_Os05g41810, LOC_Os04g57590, LOC_Os09g33890, LOC_Os04g31610, LOC_Os08g08820, LOC_Os05g32350, LOC_Os06g43850, LOC_Os02g18800, LOC_Os05g27090, LOC_Os12g32020, LOC_Os12g07140, LOC_Os12g42800, LOC_Os01g09420, LOC_Os12g24230,
LOC_Os02g48210, LOC_Os06g51410, LOC_Os07g10230, LOC_Os03g49485, LOC_Os10g17570, LOC_Os11g43404, LOC_Os05g35920, LOC_Os11g32360, LOC_Os06g04200, LOC_Os02g41650, LOC_Os02g57860, LOC_Os09g23894, LOC_Os04g33480, LOC_Os06g43110, LOC_Os10g42100, LOC_Os06g31300, LOC_Os01g01110, LOC_Os05g01270, LOC_Os01g65710, LOC_Os01g32120, LOC_Os12g09600, LOC_Os08g11870, LOC_Os08g40310, LOC_Os11g16480, LOC_Os10g35980,
LOC_Os12g26810, LOC_Os08g21420, LOC_Os02g01100, LOC_Os03g40270, LOC_Os06g30350, LOC_Os01g43550, LOC_Os10g32190, LOC_Os08g42020, LOC_Os04g06790, LOC_Os11g04580, LOC_Os04g57830, LOC_Os03g32930, LOC_Os02g44430, LOC_Os05g17280, LOC_Os02g01200, LOC_Os01g23770, LOC_Os02g27780, LOC_Os03g13520, LOC_Os09g38170, LOC_Os04g05120, LOC_Os12g32530, LOC_Os06g46670, LOC_Os07g29720, LOC_Os07g06770, LOC_Os06g45070,
LOC_Os05g20900, LOC_Os12g08200, LOC_Os11g30520, LOC_Os04g48470, LOC_Os06g27500, LOC_Os01g25640, LOC_Os02g01332, LOC_Os07g48420, LOC_Os02g04650, LOC_Os03g23120, LOC_Os03g08770, LOC_Os05g38270, LOC_Os07g07770, LOC_Os02g53750, LOC_Os07g29440, LOC_Os05g27200, LOC_Os12g31840, LOC_Os03g52190, LOC_Os02g29150, LOC_Os03g14790, LOC_Os01g09680, LOC_Os03g62040, LOC_Os06g46230, LOC_Os06g14210, LOC_Os06g25260
